Fatty Acid Degradation in Prevotella illustrans
Subsystem of 2800387.3 (emmamglass/ProbioticsAndWomensHealth), a genome-scale metabolic model of Prevotella illustrans. It holds 5 reactions and 3 genes.
The model file names no subsystems; reactions are grouped by the subsystem or pathway that their identifiers have in BiGG, VMH, KEGG or MetaCyc, so a group may be only a fragment of its pathway.
Gene identifiers with a prefix, such as fnu:FN1424, appear to be sequence matches in KEGG and can belong to other species.

- FAD + Butyryl-CoA ⇌ Crotonyl-CoA + FADH2 in the cytosol. Butanoyl-CoA:oxygen 2-oxidoreductase (EC 1.3.3.6, 1.3.8.1, 1.3.99.-), encoded by fnu:FN1424 or lbi:LEPBI_I1259.
- (2E)-Dodecenoyl-CoA + FADH2 → Lauroyl-CoA + FAD in the cytosol. Lauroyl-CoA:(acceptor) 2,3-oxidoreductase (EC 1.3.3.6, 1.3.99.-, 1.3.99.13), encoded by lbi:LEPBI_I1259.
- (2E)-Octenoyl-CoA + FADH2 → Octanoyl-CoA + FAD in the cytosol. Octanoyl-CoA:oxygen 2-oxidoreductase (EC 1.3.3.6, 1.3.99.-, 1.3.99.13), encoded by lbi:LEPBI_I1259.
- (2E)-Decenoyl-CoA + FADH2 → Decanoyl-CoA + FAD in the cytosol. Decanoyl-CoA:(acceptor) 2,3-oxidoreductase (EC 1.3.3.6, 1.3.99.-, 1.3.99.13), encoded by lbi:LEPBI_I1259.
- 2 Acetyl-CoA ⇌ Acetoacetyl-CoA + CoA in the cytosol. Acetyl-Coa C-Acyltransferase, Putative / 3-Ketoacyl-Coa Thiolase, Putative (EC 2.3.1.9), encoded by sau:SA0342.

Genes: fnu:FN1424, lbi:LEPBI_I1259, sau:SA0342